Propanoate metabolism - Nitrospira japonica
KEGG pathway nja00640
Organism: Nitrospira japonica (Prokaryotes > Bacteria > Nitrospirota > Nitrospira)
Genes are placed on KEGG's reference pathway by orthology. The organism may not use every step.
Class: Metabolism > Carbohydrate metabolism

Reactions:
- Propenoyl-CoA <=> 3-Hydroxypropionyl-CoA. 3-Hydroxypropionyl-CoA <=> Propenoyl-CoA + H2O (R03045, EC 4.2.1.17). Catalysed by 3-hydroxyacyl-CoA dehydrogenase / enoyl-CoA hydratase / 3-hydroxybutyryl-CoA epimerase: NSJP_2594.
- Oxaloacetate + Propanoyl-CoA <=> 2-Methylcitrate. 2-Methylcitrate + CoA <=> Propanoyl-CoA + Oxaloacetate + H2O (R00931, EC 2.3.3.5). Catalysed by 2-methylcitrate synthase: gltA (NSJP_3431), prpC (NSJP_0558).
- 2-Methylcitrate => (Z)-But-2-ene-1,2,3-tricarboxylate. 2-Methylcitrate <=> (Z)-But-2-ene-1,2,3-tricarboxylate + H2O (R04424, EC 4.2.1.79). Catalysed by 2-methylcitrate dehydratase: prpD (NSJP_0556).
- (2S,3R)-3-Hydroxybutane-1,2,3-tricarboxylate <=> Succinate. (2S,3R)-3-Hydroxybutane-1,2,3-tricarboxylate <=> Pyruvate + Succinate (R00409, EC 4.1.3.30). Catalysed by methylisocitrate lyase: prpB (NSJP_0557).
- Propanoyl-CoA <=> Propionyladenylate. Propionyladenylate + CoA <=> AMP + Propanoyl-CoA (R00926, EC 6.2.1.1). Catalysed by acetyl-CoA synthetase: acsA (NSJP_3855).
- Propionyladenylate <=> Propanoate. ATP + Propanoate <=> Diphosphate + Propionyladenylate (R01354, EC 6.2.1.1). Catalysed by acetyl-CoA synthetase: acsA.
- Propanoate <=> Propanoyl-CoA. ATP + Propanoate + CoA <=> ADP + Orthophosphate + Propanoyl-CoA (R00920, EC 6.2.1.13). Catalysed by acetate---CoA ligase (ADP-forming): NSJP_1091.
- Propanoyl-CoA => 2-Oxobutanoate. 2 Oxidized ferredoxin + 2-Oxobutanoate + CoA <=> 2 Reduced ferredoxin + Propanoyl-CoA + CO2 + 2 H+ (R01199, EC 1.2.7.1). Catalysed by pyruvate ferredoxin oxidoreductase alpha subunit: forA (NSJP_1791), porA (NSJP_1994); pyruvate ferredoxin oxidoreductase beta subunit: porB (NSJP_1993), forB (NSJP_1787); pyruvate ferredoxin oxidoreductase delta subunit: porE (NSJP_1991); pyruvate ferredoxin oxidoreductase gamma subunit: porC (NSJP_1992), forC (NSJP_1788).
- Enzyme N6-(dihydrolipoyl)lysine => Enzyme N6-(lipoyl)lysine. Enzyme N6-(dihydrolipoyl)lysine + NAD+ <=> Enzyme N6-(lipoyl)lysine + NADH + H+ (R07618, EC 1.8.1.4). Catalysed by dihydrolipoyl dehydrogenase: lpd (NSJP_3562), lpd (NSJP_3230).
- Propanoate <=> Propanoyl phosphate. ATP + Propanoate <=> ADP + Propanoyl phosphate (R01353, EC 2.7.2.1). Catalysed by acetate kinase: ackA (NSJP_1098).
- Acetyl-CoA => Malonyl-CoA. ATP + Acetyl-CoA + HCO3- <=> ADP + Orthophosphate + Malonyl-CoA (R00742, EC 6.4.1.2). Catalysed by acetyl-CoA carboxylase, biotin carboxylase subunit: accC (NSJP_3413); acetyl-CoA carboxylase carboxyl transferase subunit alpha: accA (NSJP_3480); acetyl-CoA carboxylase carboxyl transferase subunit beta: accD (NSJP_2649); acetyl-CoA carboxylase biotin carboxyl carrier protein: accB (NSJP_3414).
- Succinate <=> Succinyl-CoA. ATP + Succinate + CoA <=> ADP + Orthophosphate + Succinyl-CoA (R00405, EC 6.2.1.5). Catalysed by succinyl-CoA synthetase alpha subunit: sucD (NSJP_1807); succinyl-CoA synthetase beta subunit: sucC (NSJP_1805).

Compounds on the reference map, across all species:
Acetyl-CoA; Succinate; Thiamin diphosphate; Malonyl-CoA; Succinyl-CoA; beta-Alanine; Propanoyl-CoA; 2-Oxobutanoate; Glycerone phosphate; Propanoate; (S)-Lactate; 3-Oxopropanoate; (S)-Lactaldehyde; Propanal; Acrylic acid; Methylglyoxal; Propane-1,2-diol; (S)-Methylmalonyl-CoA; Propynoate; Lactoyl-CoA; Propenoyl-CoA; 3-Hydroxypropanoate; (R)-Methylmalonyl-CoA; Methylmalonate; 2-Methylcitrate; beta-Alanyl-CoA; Propanoyl phosphate; (Z)-But-2-ene-1,2,3-tricarboxylate; (2S,3R)-3-Hydroxybutane-1,2,3-tricarboxylate; Hydroxyacetone; 3-Hydroxypropionyl-CoA; Propane-1-ol; Propionyladenylate; 2-Hydroxybutanoic acid; 3-Oxopropionyl-CoA; (S)-Methylmalonate semialdehyde; Enzyme N6-(lipoyl)lysine; Enzyme N6-(dihydrolipoyl)lysine; 2-(alpha-Hydroxypropyl)thiamine diphosphate; Enzyme N6-(S-propyldihydrolipoyl)lysine; 2-Methyl-trans-aconitate

Modules complete in this genome:
- Methylcitrate cycle (M00982)

Related pathways:
- Glycolysis / Gluconeogenesis; Citrate cycle (TCA cycle); Glycine, serine and threonine metabolism; Cysteine and methionine metabolism; Valine, leucine and isoleucine degradation; beta-Alanine metabolism; Pyruvate metabolism; C5-Branched dibasic acid metabolism; Pantothenate and CoA biosynthesis
